Hydrogen sulfide biosynthesis in Chromohalobacter beijerinckii

Class: Sulfur metabolism. Proteins placed by automatic annotation (unreviewed entries).

Sub-pathway: sulfite from sulfate
Step 1 of 3: sulfate adenylyltransferase (EC 2.7.7.4). Genes: cysD (BTW10_08180, A0A1Q8TD50), cysN (BTW10_08185, A0A1Q8TD69)
  sulfate + ATP + H(+) = adenosine 5'-phosphosulfate + diphosphate [RHEA:18133]

Sub-pathway: hydrogen sulfide from sulfite (NADPH route)
Step 1 of 1: assimilatory sulfite reductase (NADPH) (EC 1.8.1.2). Genes: BTW10_03035 (A0A1Q8TFJ2), cysI (BTW10_03030, A0A1Q8TGE9)
  hydrogen sulfide + 3 NADP(+) + 3 H2O = sulfite + 3 NADPH + 4 H(+) [RHEA:13801]
